Organism: Oryza brachyantha
Source: PlantRegMap
Method: promoter motif matches that lie in conserved elements or pass the FunTFBS conservation filter

Targets with a functional binding site (FunTFBS) (29):
OB01G12960, OB01G19720, OB01G46240, OB01G46250, OB01G48440, OB01G48830, OB02G14650, OB02G19490, OB02G26110, OB02G29610, OB02G38350, OB03G33630, OB05G13470, OB05G20900, OB05G29630, OB05G35220, OB07G12210, OB07G12310, OB07G19530, OB07G28110, OB08G10860, OB08G13340, OB09G12820, OB09G13950, OB10G25480,
OB10G27000, OB11G12140, OB11G12960, OB12G17170

Targets with a motif in a conserved element (62):
EPlOBRG00000000634, EPlOBRG00000001477, EPlOBRG00000001705, OB0037G10210, OB0167G10020, OB01G40300, OB01G42140, OB01G44240, OB01G48890, OB01G54090, OB02G14330, OB02G14920, OB02G15570, OB02G22000, OB02G36460, OB02G37330, OB03G16680, OB03G16700, OB03G22820, OB03G22940, OB03G23630, OB03G37210, OB03G40830, OB03G41090, OB03G43520,
OB03G44710, OB04G11090, OB04G19340, OB04G22110, OB04G28460, OB04G28820, OB04G31330, OB04G32050, OB04G32060, OB05G11740, OB05G14120, OB05G16350, OB05G22010, OB06G19150, OB06G19760, OB06G19850, OB06G26890, OB06G28100, OB07G13910, OB07G22450, OB08G23280, OB08G24600, OB09G13610, OB09G18660, OB09G19630,
OB09G19640, OB10G17530, OB10G17620, OB10G18770, OB10G21380, OB11G22160, OB11G23080, OB11G27910, OB12G15060, OB12G20980, OB12G21050, OB12G26140

Regulon: OB09G24400 targets
